DTTP biosynthesis in Microvirga flocculans

Class: Pyrimidine metabolism. Proteins placed by automatic annotation (unreviewed entries).

Member: thymidylate synthase (EC 2.1.1.45). Genes: thyA (GGR34_000957, A0A7W6ID85)
  dUMP + (6R)-5,10-methylene-5,6,7,8-tetrahydrofolate = 7,8-dihydrofolate + dTMP [RHEA:12104]
